PpGpp biosynthesis in Streptomyces azureus

Class: Purine metabolism. Proteins placed by automatic annotation (unreviewed entries).

Sub-pathway: ppGpp from GTP
Step 1 of 2: GTP diphosphokinase (EC 2.7.6.5). Genes: SAZU_5050 (A0A0K8PRX8)
  GTP + ATP = guanosine 3'-diphosphate 5'-triphosphate + AMP [RHEA:22088]
